Protoheme biosynthesis in Rossellomorea aquimaris

Class: Porphyrin-containing compound metabolism. Proteins placed by automatic annotation (unreviewed entries).

Member: coproporphyrinogen III oxidase (coproporphyrin-forming) (EC 1.3.3.15). Genes: BHE18_05070 (A0A1J6W1L3), BHE18_14160 (A0A1J6WN34)
  coproporphyrinogen III + 3 O2 = coproporphyrin III + 3 H2O2 [RHEA:43436]
Member: coproporphyrin ferrochelatase (EC 4.99.1.9). Genes: cpfC (BHE18_14165, A0A1J6X4Z8)
  Fe-coproporphyrin III + 2 H(+) = coproporphyrin III + Fe(2+) [RHEA:49572]
